Photosynthesis > photophosphorylation > photosystem II > photosynthetic acclimation > non-photochemical quenching (NPQ) > qE/qZ-type quenching > xanthophyll cycle > zeaxanthin epoxidase (ZEP)
Coffea canephora, MapMan bin assignment (PLAZA 5.0)

Identifier: 1.1.1.5.3.1.2.2
Parent bin: Photosynthesis > photophosphorylation > photosystem II > photosynthetic acclimation > non-photochemical quenching (NPQ) > qE/qZ-type quenching > xanthophyll cycle

Genes assigned to this bin (1):
- Cc07_g06010
